A KEGG organism pathway
Organism: Lactobacillus amylovorus 30SC (Prokaryotes > Bacteria > Bacilli > Lactobacillus)
The steps and any description are KEGG's general ones. This genome's genes are matched to them by orthology.

Genes:
* ddl (LAC30SC_00635): D-alanyl-alanine synthetase A [K01921; EC 6.3.2.4]
* LAC30SC_01260: alanine racemase [K01775; EC 5.1.1.1]
* LAC30SC_01245: UDP-N-acetylmuramoylalanyl-D-glutamyl-2,6-diaminopimelate-D-alanyl-D-alanine ligase [K01929; EC 6.3.2.10]
* mraY (LAC30SC_04025): phospho-N-acetylmuramoyl-pentapeptide-transferase [K01000; EC 2.7.8.13]
* murG (LAC30SC_04035): undecaprenyldiphospho-muramoylpentapeptide beta-N-acetylglucosaminyltransferase [K02563; EC 2.4.1.227]

This pathway is Vancomycin resistance - Lactobacillus amylovorus 30SC.
KEGG pathway lai01502
Class: Human Diseases > Drug resistance: antimicrobial

Vancomycin (VCM) is a glycopeptide antibiotic agent that inhibits the synthesis of peptidolgycan in the production of bacterial cell walls. It is active in most Gram-positive bacteria and acts by binding to the D-Ala-D-Ala C-terminus of pentapeptide, thus blocking the addition of subunits to the peptidoglycan backbone. The resistance to VCM was first described among enterococci in the late 1980s in Europe. Subsequently, vancomycin-resistant enteococci (VRE) have been observed in many countries. The genes encoding resistance are carried on plasmids that can tranfer themselves from cell to cell and on tranponsons that can jump from plamids to the chromosome. Up to now, at least six resistance operon types are characterized, namely VanA, VanB, VanC, VanD, VanE and VanG. The VanA and VanB operons are detected on plasmids or in the chromosome, whereas the rest are found in the chromosome. In addition, Streptomyces, which is non-pathogenic, non-glycopeptide-producing actinomycete, also shows high-level resistance to VCM. In Streptomyces, novel genes (vanK and vanJ) are characterized with no counterparts found in the resistance clusters of pathogenic bacteria. The expression of vancomycin resistance pathway is induced by the VanS-VanR two component system, and D-Ala-D-Lac or D-Ala-D-Ser dipsipeptides are formed in place of D-Ala-D-Ala dipeptide. Thus, VCM cannot bind to pentadepsipeptide[D-Lac] or pentadepsipeptide[D-Ser]. The D-Ala-D-Lac variation shows high levels of resistance to VCM, especially in VanA type, wheras the D-Ala-D-Ser variation shows low levels of resistance. The modified pepidoglycan can interact with cross-linking enzymes (PBPs), thus cell wall is successfully formed.
